Organism: Asparagus officinalis
Source: MapMan bin assignment (PLAZA 5.0)

Genes assigned to this bin (1):
- evm.TU.AsparagusV1_08.1000.V1.1

MapMan bin: Secondary metabolism > terpenoids > carotenoid biosynthesis > apocarotenoids > class-CCD1 carotenoid cleavage dioxygenase
Identifier: 9.1.6.3.1
Parent bin: Secondary metabolism > terpenoids > carotenoid biosynthesis > apocarotenoids
